Pyridoxal 5'-phosphate biosynthesis in Zygosaccharomyces bailii CLIB 213

Class: Cofactor biosynthesis. Proteins placed by automatic annotation (unreviewed entries).

Member: pyridoxal 5'-phosphate synthase (glutamine hydrolyzing) (EC 4.3.3.6). Genes: BN860_07338g (A0A8J2T4U8)
  aldehydo-D-ribose 5-phosphate + D-glyceraldehyde 3-phosphate + L-glutamine = pyridoxal 5'-phosphate + L-glutamate + phosphate + 3 H2O + H(+) [RHEA:31507]
